Set: GLYCOSIDE_HYDROLASES_GH36
Species: Gossypium arboreum
Database: PlantGSEA
Description: GH36 Glycoside Hydrolases

Genes (12):
- Cotton_A_22062
- Cotton_A_02717
- Cotton_A_07440
- Cotton_A_08440
- Cotton_A_25695
- Cotton_A_31841
- Cotton_A_19231
- Cotton_A_34266
- Cotton_A_07441
- Cotton_A_08077
- Cotton_A_24265
- Cotton_A_02157
